Glutamate Neurotransmitter Release Cycle

Organism: Caenorhabditis elegans
Source: Reactome R-CEL-210500; GO: neurotransmitter transport (GO:0006836)

Inferred computationally, by protein orthology, from the curated human pathway; names of forms and residue numbers follow that pathway's proteins.

References, PMID: 16704978, 11001057, 10440375, 17478680, 16990140, 8825650, 9701566

Part of: Neurotransmitter release cycle

Steps in order:

Step 1. glutamine + H2O => glutamate + NH4+ (GLS)
Equation: H2O + L-Gln => L-Glu + NH4+
Takes place in: mitochondrial matrix
Enzyme or catalyst: GLS dimers, glutaminase activity (EC 3.5.1.2)
Where:
  L-Gln = L-glutamine zwitterion
  L-Glu = L-glutamate(1-)
  GLS dimers = any of GLS dimer, GLS2 dimer
  GLS dimer = complex of 2 Homologues of GLS
  Homologues of GLS = any of GLS (glna-2), GLS (glna-3), glna-1
  GLS2 dimer = complex of 2 glna-1
References, PMID: 11015561, 10620514, 3214421
Followed by: step 2
Leads on, in another pathway, to: GOT2 transaminates OA and L-Glu (in Malate-aspartate shuttle); L-glutamate + L-glutamate 5-semialdehyde => 2-oxoglutarate + L-ornithine (in Glutamate and glutamine metabolism); H2O + L-glutamate + NAD(+) => 2-oxoglutarate + H(+) + NADH + NH4(+) (in Glutamate and glutamine metabolism); ATP + H(+) + L-glutamate + NADPH => ADP + L-glutamate 5-semialdehyde + NADP(+) + phosphate (in Glutamate and glutamine metabolism)

Step 2. L-Glutamate loading of synaptic vesicle
Equation: Empty Glutamate Synaptic Vesicle + L-Glu => Glutamate loaded synaptic vesicle
Takes place in: cytosol
Enzyme or catalyst: Empty Glutamate Synaptic Vesicle, L-glutamate transmembrane transporter activity (active unit: Homologues of SLC17A7)
Where:
  Empty Glutamate Synaptic Vesicle = complex of RAB3A (rab-3), Homologues of VAMP2, Homologues of SLC17A7, SYT1 (snt-1)
  Homologues of VAMP2 = any of snb-7, snb-1, snb-5, snb-2, snb-6
  Homologues of SLC17A7 = any of vglu-2, eat-4, vglu-3
  Glutamate loaded synaptic vesicle = complex of L-Glutamate, RAB3A (rab-3), Homologues of VAMP2, Homologues of SLC17A7, SYT1 (snt-1)
References, PMID: 11001057, 18215623
Follows, from another pathway: 2-oxoglutarate + L-valine => 3-methyl-2-oxobutanoate + L-glutamate (in Branched-chain amino acid catabolism)
Followed by: step 3
Leads on, in another pathway, to: Acetylcholine synaptic vesicle docking and priming (in Acetylcholine Neurotransmitter Release Cycle)

Step 3. Glutamate synaptic vesicle docking and priming
Equation: RIMS1:UNC13B:BZRAP1:Alpha-liprin [plasma membrane] + unc-18(1-594) [cytosol] + Glutamate loaded synaptic vesicle [cytosol] + Homologues of SNAP25 [plasma membrane] + unc-64(1-288) [plasma membrane] + cpx-1 [cytosol] => Docked Glutamate Loaded Synaptic Vesicle [plasma membrane]
Enzyme or catalyst: Glutamate loaded synaptic vesicle [cytosol], SNARE binding
Activators (+): UNC13B (unc-13) [cytosol]
Where:
  RIMS1:UNC13B:BZRAP1:Alpha-liprin = complex of syd-2, RIMS1 (unc-10), UNC13B (unc-13), rimb-1
  Homologues of SNAP25 = any of ric-4 {S-palmitoyl-L-cysteine at 85, S-palmitoyl-L-cysteine at 88, S-palmitoyl-L-cysteine at 90, S-palmitoyl-L-cysteine at 92}, aex-4
  aex-4: with S-palmitoyl-L-cysteine at 85, S-palmitoyl-L-cysteine at 88, S-palmitoyl-L-cysteine at 90, S-palmitoyl-L-cysteine at 92
  Docked Glutamate Loaded Synaptic Vesicle = complex of RIMS1:UNC13B:BZRAP1:Alpha-liprin, unc-18(1-594), Glutamate loaded synaptic vesicle, Homologues of SNAP25, unc-64(1-288), cpx-1
References, PMID: 17989281, 15935055, 10440375, 9701566, 17301226
Followed by: step 4

Step 4. Release of L-Glutamate at the synapse
Equation: Docked Glutamate Loaded Synaptic Vesicle [plasma membrane] + Ca2+ [cytosol] => RIMS1:UNC13B:BZRAP1:Alpha-liprin [plasma membrane] + unc-18(1-594) [cytosol] + Homologues of SLC17A7 [plasma membrane] + RAB3A (rab-3) [plasma membrane] + SNARE complex:Ca2+ [plasma membrane] + L-Glu [extracellular region] + cpx-1 [cytosol] + SYT1 (snt-1) [plasma membrane]
Enzyme or catalyst: Docked Glutamate Loaded Synaptic Vesicle [plasma membrane], SNARE binding
Activators (+): Ca2+ [cytosol]
Where:
  SNARE complex:Ca2+ = complex of SNARE complex, Ca2+
  SNARE complex = complex of Homologues of VAMP2, Homologues of SNAP25, unc-64(1-288)
References, PMID: 17891149, 12519779, 17478680, 16990140
Follows, from another pathway: Ca2+ influx through voltage gated Ca2+ channels (in Presynaptic depolarization and calcium channel opening)
Followed by: step 5
Leads on, in another pathway, to: Edited Kainate Receptor binds glutamate (in Activation of Na-permeable kainate receptors); Ca impermeable AMPA receptor ligand binding (in Activation of AMPA receptors); Ca permeable AMPA receptor ligand binding (in Activation of AMPA receptors)

Step 5. L-Glutamate uptake by neurons
Equation: 3 Na+ [extracellular region] + K+ [cytosol] + L-Glu [extracellular region] + H+ [extracellular region] => H+ [cytosol] + K+ [extracellular region] + 3 Na+ [cytosol] + L-Glu [cytosol]
Enzyme or catalyst: EAATs [plasma membrane], high-affinity L-glutamate transmembrane transporter activity
Inhibited by: praf-3 [cytosol]
Where:
  EAATs = any of Homologues of SLC1A3, Homologues of SLC1A2, glt-5, Homologues of SLC1A6, Homologues of SLC1A7
  Homologues of SLC1A3 = any of glt-5, SLC1A3 (glt-4)
  Homologues of SLC1A2 = any of glt-1, glt-3, glt-6, glt-7
  Homologues of SLC1A6 = any of glt-5, SLC1A6 (glt-4)
  Homologues of SLC1A7 = any of glt-5, SLC1A7 (glt-4)
References, PMID: 16116111, 24578174, 11242046
Followed by: step 2

Genes (29): aex-4, cpx-1, eat-4, glna-1, glna-2, glna-3, glt-1, glt-3, glt-4, glt-5, glt-6, glt-7, praf-3, rab-3, ric-4, rimb-1, snb-1, snb-2, snb-5, snb-6, snb-7, snt-1, syd-2, unc-10, unc-13, unc-18, unc-64, vglu-2, vglu-3